Organism: Carica papaya
Source: MapMan bin assignment (PLAZA 5.0)

Genes assigned to this bin (1):
- Cpa.g.sc28.112

MapMan bin: RNA biosynthesis > RNA polymerase II-dependent transcription > transcription elongation > PAF1C transcription initiation and elongation complex > component VIP3/SKI8
Identifier: 15.3.5.1.6
Parent bin: RNA biosynthesis > RNA polymerase II-dependent transcription > transcription elongation > PAF1C transcription initiation and elongation complex
